A KEGG organism pathway
Organism: Desulforapulum autotrophicum (Prokaryotes > Bacteria > Thermodesulfobacteriota > Desulforapulum)
Projected from a reference pathway through KEGG orthologs, so not all of it need apply to this organism.

[Reaction sequence 1]
(1) D-Fructose 6-phosphate => D-Glucosamine 6-phosphate. L-Glutamine + D-Fructose 6-phosphate <=> L-Glutamate + D-Glucosamine 6-phosphate (R00768, EC 2.6.1.16). Catalysed by glutamine---fructose-6-phosphate transaminase (isomerizing): glmS (HRM2_26830).
(2) D-Glucosamine 6-phosphate <=> alpha-D-Glucosamine 1-phosphate. alpha-D-Glucosamine 1-phosphate <=> D-Glucosamine 6-phosphate (R02060, EC 5.4.2.10). Catalysed by phosphoglucosamine mutase: glmM (HRM2_25140).
(3) alpha-D-Glucosamine 1-phosphate => N-Acetyl-alpha-D-glucosamine 1-phosphate. Acetyl-CoA + alpha-D-Glucosamine 1-phosphate <=> CoA + N-Acetyl-alpha-D-glucosamine 1-phosphate (R05332, EC 2.3.1.157). Catalysed by bifunctional UDP-N-acetylglucosamine pyrophosphorylase / glucosamine-1-phosphate N-acetyltransferase: glmU (HRM2_25130).
(4) N-Acetyl-alpha-D-glucosamine 1-phosphate => UDP-N-acetyl-alpha-D-glucosamine. UTP + N-Acetyl-alpha-D-glucosamine 1-phosphate <=> Diphosphate + UDP-N-acetyl-alpha-D-glucosamine (R00416, EC 2.7.7.23). Catalysed by bifunctional UDP-N-acetylglucosamine pyrophosphorylase / glucosamine-1-phosphate N-acetyltransferase: glmU; UDP-N-acetylglucosamine pyrophosphorylase: HRM2_35150.
(5) UDP-N-acetyl-alpha-D-glucosamine => UDP-N-acetyl-3-(1-carboxyvinyl)-D-glucosamine. Phosphoenolpyruvate + UDP-N-acetyl-alpha-D-glucosamine <=> UDP-N-acetyl-3-(1-carboxyvinyl)-D-glucosamine + Orthophosphate (R00660, EC 2.5.1.7). Catalysed by UDP-N-acetylglucosamine 1-carboxyvinyltransferase: murA (HRM2_21930).
(6) UDP-N-acetyl-3-(1-carboxyvinyl)-D-glucosamine => UDP-N-acetylmuramate. UDP-N-acetylmuramate + NAD+ <=> UDP-N-acetyl-3-(1-carboxyvinyl)-D-glucosamine + NADH + H+ (R03191, EC 1.3.1.98). Catalysed by UDP-N-acetylmuramate dehydrogenase: murB (HRM2_12730). Alternatively: UDP-N-acetylmuramate + NADP+ <=> UDP-N-acetyl-3-(1-carboxyvinyl)-D-glucosamine + NADPH + H+ (R03192, EC 1.3.1.98). Catalysed by UDP-N-acetylmuramate dehydrogenase: murB.

[Reaction sequence 2]
(1) alpha-D-Glucose => alpha-D-Glucose 6-phosphate. ATP + alpha-D-Glucose <=> ADP + alpha-D-Glucose 6-phosphate (R01786, EC 2.7.1.2). Catalysed by glucokinase: glk (HRM2_32390).
(2) alpha-D-Glucose 6-phosphate <=> D-Glucose 1-phosphate. D-Glucose 1-phosphate <=> alpha-D-Glucose 6-phosphate (R00959, EC 5.4.2.2). Catalysed by phosphoglucomutase: pgm (HRM2_08690); phosphomannomutase / phosphoglucomutase: algC (HRM2_40580).
(3) D-Glucose 1-phosphate <=> UDP-glucose. UTP + D-Glucose 1-phosphate <=> Diphosphate + UDP-glucose (R00289, EC 2.7.7.9). Catalysed by UTP--glucose-1-phosphate uridylyltransferase: gtaB (HRM2_42540).

[Reaction sequence 3]
(1) UDP-glucose => UDP-glucuronate. UDP-glucose + H2O + 2 NAD+ <=> UDP-glucuronate + 2 NADH + 2 H+ (R00286, EC 1.1.1.22). Catalysed by UDPglucose 6-dehydrogenase: ugd (HRM2_29740).
(2) UDP-glucuronate <=> UDP-D-galacturonate (R01385, EC 5.1.3.6). Catalysed by UDP-glucuronate 4-epimerase: capD1 (HRM2_29750).

[Reaction sequence 4]
(1) UDP-glucose <=> UDP-alpha-D-galactose (R00291, EC 5.1.3.2). Catalysed by UDP-glucose 4-epimerase: galE1 (HRM2_26870).
(2) UDP-alpha-D-galactose <=> UDP-alpha-D-galactofuranose (R00505, EC 5.4.99.9). Catalysed by UDP-galactopyranose mutase: HRM2_29810.

[Reaction sequence 5 (genes listed for only part of it)]
(1) D-Mannose => D-Mannose 6-phosphate. Reaction R01326. No gene is listed for this step.
(2) D-Mannose 6-phosphate <=> D-Mannose 1-phosphate (R01818, EC 5.4.2.8). Catalysed by phosphomannomutase / phosphoglucomutase: algC.
(3) D-Mannose 1-phosphate <=> GDP-mannose. GTP + D-Mannose 1-phosphate <=> Diphosphate + GDP-mannose (R00885, EC 2.7.7.13). Catalysed by mannose-1-phosphate guanylyltransferase: manC (HRM2_24630).

[Further reactions]
- UDP-glucuronate => UDP-D-xylose. UDP-glucuronate <=> UDP-D-xylose + CO2 (R01384, EC 4.1.1.35). Catalysed by UDP-glucuronate decarboxylase: HRM2_08040.
- alpha-D-Galactose 1-phosphate <=> UDP-alpha-D-galactose. UDP-glucose + alpha-D-Galactose 1-phosphate <=> D-Glucose 1-phosphate + UDP-alpha-D-galactose (R00955, EC 2.7.7.12). Catalysed by UDPglucose--hexose-1-phosphate uridylyltransferase: galT (HRM2_09810).
- UDP-N-acetyl-alpha-D-glucosamine <=> UDP-N-acetyl-D-galactosamine (R00418, EC 5.1.3.7). Catalysed by UDP-N-acetylglucosamine/UDP-N-acetyl-alpha-D-glucosaminouronate 4-epimerase: ispL (HRM2_23110).
- UDP-N-acetyl-alpha-D-glucosamine <=> UDP-N-acetyl-D-mannosamine (R00420, EC 5.1.3.14). Catalysed by UDP-N-acetylglucosamine 2-epimerase (non-hydrolysing): wecB (HRM2_23090).
- Chitobiose => N-Acetyl-D-glucosamine. Chitobiose + H2O <=> 2 N-Acetyl-D-glucosamine (R00022, EC 3.2.1.52). Catalysed by beta-N-acetylhexosaminidase: nagZ (HRM2_13590).
- alpha-D-Glucose 6-phosphate <=> beta-D-Fructose 6-phosphate (R02740, EC 5.3.1.9). Catalysed by glucose-6-phosphate isomerase: pgi (HRM2_31600).
- alpha-D-Glucose 6-phosphate <=> D-Fructose 6-phosphate (R13199, EC 5.3.1.9). Catalysed by glucose-6-phosphate isomerase: pgi.
- D-Glucose 1-phosphate <=> ADP-glucose. ATP + D-Glucose 1-phosphate <=> Diphosphate + ADP-glucose (R00948, EC 2.7.7.27). Catalysed by glucose-1-phosphate adenylyltransferase: glgC1 (HRM2_01500), glgC2 (HRM2_08620), glgC3 (HRM2_29010).
- D-Glucose 1-phosphate => dTDP-glucose. dTTP + D-Glucose 1-phosphate <=> Diphosphate + dTDP-glucose (R02328, EC 2.7.7.24). Catalysed by glucose-1-phosphate thymidylyltransferase: rfbA1 (HRM2_25230), rfbA2 (HRM2_25260).
- D-Mannose => D-Mannose 6-phosphate. Protein N(pi)-phospho-L-histidine + D-Mannose <=> Protein histidine + D-Mannose 6-phosphate (R02630, EC 2.7.1.191). Catalysed by mannose PTS system EIIA component: manX (HRM2_27910).
- D-Fructose => D-Fructose 6-phosphate. ATP + D-Fructose <=> ADP + D-Fructose 6-phosphate (R00760, EC 2.7.1.4). Catalysed by fructokinase: pfkB2 (HRM2_24270).

[Compounds on the reference map, across all species]
UDP-glucose; D-Glucose; UDP-N-acetyl-alpha-D-glucosamine; UDP-alpha-D-galactose; D-Fructose 6-phosphate; D-Fructose; GDP-mannose; D-Glucose 1-phosphate; CMP-N-acetylneuraminate; N-Acetyl-D-glucosamine; D-Mannose; UDP-glucuronate; D-Xylose; UDP-D-xylose; D-Glucuronate; UDP-N-acetyl-D-galactosamine; D-Arabinose; L-Arabinose; alpha-D-Glucose; N-Acetylneuraminate; D-Mannose 6-phosphate; GDP-L-fucose; D-Glucosamine; D-Galacturonate; D-Glucosamine 6-phosphate; N-Acetyl-D-glucosamine 6-phosphate; GDP-glucose; alpha-D-Galactose 1-phosphate; Chitin; ADP-glucose; CDP-glucose; UDP-D-galacturonate; D-Mannose 1-phosphate; N-Acetyl-D-mannosamine; alpha-D-Glucose 6-phosphate; Pectin; Chitosan; UDP-L-arabinose; GDP-D-mannuronate; alpha-D-Galactose; Ferricytochrome b5; Ferrocytochrome b5; L-Fucose; UDP-N-acetylmuramate; N-Acetyl-D-galactosamine; UDP-N-acetyl-D-mannosamine; CDP-4-dehydro-6-deoxy-D-glucose; GDP-4-dehydro-6-deoxy-D-mannose; UDP-apiose; Chitobiose; CDP-abequose; UDP-L-rhamnose; GDP-L-galactose; 1,4-beta-D-Xylan; Arabinan; N-Acetylmuramate; GDP-6-deoxy-D-talose; L-Fucose 1-phosphate; GDP-6-deoxy-D-mannose; N-Glycoloyl-neuraminate; CDP-3,6-dideoxy-D-glucose; CDP-3,6-dideoxy-D-mannose; CMP-N-glycoloylneuraminate; UDP-alpha-D-galactofuranose; beta-L-Arabinose 1-phosphate; 1-Phospho-alpha-D-galacturonate; UDP-4-dehydro-6-deoxy-D-glucose; N-Acetyl-D-mannosamine 6-phosphate; CDP-4-dehydro-3,6-dideoxy-D-glucose; N-Acetyl-alpha-D-glucosamine 1-phosphate; UDP-N-acetyl-2-amino-2-deoxy-D-glucuronate; UDP-2-acetamido-4-dehydro-2,6-dideoxyglucose; UDP-2-acetamido-4-amino-2,4,6-trideoxy-alpha-D-glucose; UDP-N-acetyl-3-(1-carboxyvinyl)-D-glucosamine; D-Glucuronate 1-phosphate; D-Glucosaminide; alpha-D-Glucosamine 1-phosphate; UDP-N-acetyl-D-mannosaminouronate; N-Acetylneuraminate 9-phosphate; D-Galactosamine 6-phosphate; UDP-6-sulfoquinovose; UDP-N-acetyl-D-galactosaminuronic acid; GDP-L-gulose; UDP-L-Ara4N; UDP-L-Ara4FN; UDP-L-Ara4O; Undecaprenyl phosphate alpha-L-Ara4FN; Undecaprenyl phosphate alpha-L-Ara4N; alpha-D-Arabinopyranose 1-phosphate; N-Acetylmuramic acid 6-phosphate; GDP-D-arabinopyranose; CDP-4-dehydro-3,6-dideoxy-D-glucose epimer; CDP-ascarylose; UDP-4-keto-rhamnose; N-Acetyl-alpha-D-galactosamine 1-phosphate; UDP-L-arabinofuranose; UDP-2,3-diacetamido-2,3-dideoxy-alpha-D-glucuronate; UDP-2,3-diacetamido-2,3-dideoxy-alpha-D-mannuronate; 1,6-Anhydro-N-acetyl-beta-muramate; UDP-2-acetamido-2,6-dideoxy-beta-L-arabino-hexos-4-ulose; UDP-4-amino-4,6-dideoxy-N-acetyl-beta-L-altrosamine; UDP-2,4-bis(acetamido)-2,4,6-trideoxy-beta-L-altropyranose; 2,4-Bis(acetamido)-2,4,6-trideoxy-beta-L-altropyranose; Pseudaminic acid; CMP-pseudaminic acid; UDP-N,N'-diacetylbacillosamine; UDP-2-acetamido-3-amino-2,3-dideoxy-alpha-D-glucuronate; UDP-2-acetamido-2-deoxy-alpha-D-ribo-hex-3-uluronate; N,N'-Diacetyllegionaminate; CMP-N,N'-diacetyllegionaminate; 2,4-Diacetamido-2,4,6-trideoxy-D-mannopyranose; GDP-4-amino-4,6-dideoxy-alpha-D-mannose; GDP-4-acetamido-4,6-dideoxy-alpha-D-mannose; 3-Deoxy-D-glycero-D-galacto-non-2-ulopyranosonate; N-Acetylmuramic acid alpha-1-phosphate; 3-Deoxy-D-glycero-D-galacto-non-2-ulopyranosonate 9-phosphate; CMP-3-deoxy-D-glycero-D-galacto-non-2-ulopyranosonate; alpha-D-Galactosamine 1-phosphate

Name of this pathway: Amino sugar and nucleotide sugar metabolism - Desulforapulum autotrophicum
KEGG pathway dat00520
Class: Metabolism > Carbohydrate metabolism

[Modules complete in this genome]
- UDP-Glc biosynthesis, Glc => UDP-Glc (M00549)
- UDP-GlcNAc biosynthesis, prokaryotes, Fru-6P => UDP-GlcNAc (M00909)
- UDP-MurNAc biosynthesis, Fru-6P => UDP-MurNAc (M00995)
- UDP-GlcA/GalA biosynthesis, UDP-Glc => UDP-GlcA => UDP-GalA (M00999)
- UDP-Galf biosynthesis, UDP-Glc => UDP-Galf (M01004)

[Related pathways]
- Glycolysis / Gluconeogenesis; Pentose and glucuronate interconversions; Fructose and mannose metabolism; Galactose metabolism; Ascorbate and aldarate metabolism; Starch and sucrose metabolism; Polyketide sugar unit biosynthesis; Acarbose and validamycin biosynthesis; Lipopolysaccharide biosynthesis; Peptidoglycan biosynthesis
